GDP-L-fucose biosynthesis via de novo pathway in Rhizophagus irregularis DAOM 181602=DAOM 197198

Class: Nucleotide-sugar biosynthesis. Proteins placed by automatic annotation (unreviewed entries).

Other members. Genes: GLOIN_2v1775258 (A0A2H5S818)
